Glycerophospholipid metabolism in Dorea longicatena ERR1022383 (part 2 of 3)
Subsystem of AGORA2 Dorea longicatena ERR1022383, a genome-scale metabolic model of Dorea longicatena ERR1022383, version 2.01. It holds 183 reactions and 86 genes.

59. 1-hexadec-7-enoyl-sn-glycerol 3-phosphate O-acyltransferase (n-C16:1), EC 2.3.1.51
   1-hexadec-9-enoyl-sn-glycerol 3-phosphate + cis-hexadec-9-enoyl-[acyl-carrier protein] (n-C16:1) -> acyl carrier protein + 1,2-dihexadec-9-enoyl-sn-glycerol 3-phosphate  (cytosol)
   Genes: ERR1022383.contigs.RAST.CDS.6327 or ERR1022383.contigs.RAST.CDS.2735 or ERR1022383.contigs.RAST.CDS.3853 or ERR1022383.contigs.RAST.CDS.7375 or ERR1022383.contigs.RAST.CDS.14996 or ERR1022383.contigs.RAST.CDS.9242 or ERR1022383.contigs.RAST.CDS.7744 or ERR1022383.contigs.RAST.CDS.8138

60. CDP-diacylglycerol synthetase (n-C16:1), EC 2.7.7.41
   CTP + H+ + 1,2-dihexadec-9-enoyl-sn-glycerol 3-phosphate -> CDP-1,2-dihexadec-9-enoylglycerol + Diphosphate  (cytosol)
   Genes: ERR1022383.contigs.RAST.CDS.5279 or ERR1022383.contigs.RAST.CDS.6864 or ERR1022383.contigs.RAST.CDS.1120 or ERR1022383.contigs.RAST.CDS.16546 or ERR1022383.contigs.RAST.CDS.11555

61. Phosphatidylglycerol synthase (n-C16:1), EC 2.7.8.5
   CDP-1,2-dihexadec-9-enoylglycerol + Glycerol 3-phosphate -> CMP + H+ + Phosphatidylglycerophosphate (dihexadec-9-enoyl, n-C16:1)  (cytosol)
   Genes: ERR1022383.contigs.RAST.CDS.6181 or ERR1022383.contigs.RAST.CDS.10294 or ERR1022383.contigs.RAST.CDS.11747 or ERR1022383.contigs.RAST.CDS.14753 or ERR1022383.contigs.RAST.CDS.5534 or ERR1022383.contigs.RAST.CDS.5360 or ERR1022383.contigs.RAST.CDS.10301

62. phosphatidylglycerol phosphate phosphatase (n-C16:1), EC 3.1.3.27
   H2O + Phosphatidylglycerophosphate (dihexadec-9-enoyl, n-C16:1) -> Phosphatidylglycerol (dihexadec-9-enoyl, n-C16:1) + phosphate  (cytosol)
   Genes: (ERR1022383.contigs.RAST.CDS.14751 or ERR1022383.contigs.RAST.CDS.215) or (ERR1022383.contigs.RAST.CDS.1646 or ERR1022383.contigs.RAST.CDS.2642 or ERR1022383.contigs.RAST.CDS.6288)

63. Phosphatidylserine syntase (n-C16:1), EC 2.7.8.8
   CDP-1,2-dihexadec-9-enoylglycerol + L-serine -> CMP + H+ + phosphatidylserine (dihexadec-9-enoyl, n-C16:1)  (cytosol)
   Genes: ERR1022383.contigs.RAST.CDS.6307 or ERR1022383.contigs.RAST.CDS.16592

64. Phosphatidylserine decarboxylase (n-C16:1), EC 4.1.1.65
   H+ + phosphatidylserine (dihexadec-9-enoyl, n-C16:1) -> CO2 + phosphatidylethanolamine (dihexadec-9enoyl, n-C16:1)  (cytosol)
   Genes: ERR1022383.contigs.RAST.CDS.16591 or ERR1022383.contigs.RAST.CDS.6308

65. Lysophospholipase L1 (2-acylglycerophosphotidate, n-C16:1), EC 3.1.1.5
   1-hexadec-9-enoyl-sn-glycerol 3-phosphate + H2O -> Glycerol 3-phosphate + H+ + Hexadecenoate (n-C16:1)  (cytosol)
   Genes: ERR1022383.contigs.RAST.CDS.6023 or ERR1022383.contigs.RAST.CDS.11990 or ERR1022383.contigs.RAST.CDS.4291 or ERR1022383.contigs.RAST.CDS.12819 or ERR1022383.contigs.RAST.CDS.3270 or ERR1022383.contigs.RAST.CDS.2403

66. glycerol-3-phosphate acyltransferase (C18:0), EC 2.3.1.15
   Glycerol 3-phosphate + Octadecanoyl-ACP (n-C18:0ACP) -> 1-octadecanoyl-sn-glycerol 3-phosphate + acyl carrier protein  (cytosol)
   Genes: (ERR1022383.contigs.RAST.CDS.11767 or ERR1022383.contigs.RAST.CDS.5508 or ERR1022383.contigs.RAST.CDS.9032 or ERR1022383.contigs.RAST.CDS.14037) and (ERR1022383.contigs.RAST.CDS.6163 or ERR1022383.contigs.RAST.CDS.11657 or ERR1022383.contigs.RAST.CDS.5335 or ERR1022383.contigs.RAST.CDS.5517)

67. stearoyl-1-acylglycerol-3-phosphate O-acyltransferase, EC 2.3.1.51
   1-octadecanoyl-sn-glycerol 3-phosphate + Stearoyl-CoA (n-C18:0CoA) -> CoA + 1,2-dioctadecanoyl-sn-glycerol 3-phosphate  (cytosol)
   Genes: ERR1022383.contigs.RAST.CDS.7744 or ERR1022383.contigs.RAST.CDS.8138 or ERR1022383.contigs.RAST.CDS.9242 or ERR1022383.contigs.RAST.CDS.14996 or ERR1022383.contigs.RAST.CDS.7375 or ERR1022383.contigs.RAST.CDS.3853 or ERR1022383.contigs.RAST.CDS.2735 or ERR1022383.contigs.RAST.CDS.6327

68. CDP-diacylglycerol synthetase (n-C18:0), EC 2.7.7.41
   CTP + H+ + 1,2-dioctadecanoyl-sn-glycerol 3-phosphate -> CDP-1,2-dioctadecanoylglycerol + Diphosphate  (cytosol)
   Genes: ERR1022383.contigs.RAST.CDS.1120 or ERR1022383.contigs.RAST.CDS.16546 or ERR1022383.contigs.RAST.CDS.11555 or ERR1022383.contigs.RAST.CDS.6864 or ERR1022383.contigs.RAST.CDS.5279

69. Phosphatidylglycerol synthase (n-C18:0), EC 2.7.8.5
   CDP-1,2-dioctadecanoylglycerol + Glycerol 3-phosphate -> CMP + H+ + Phosphatidylglycerophosphate (dioctadecanoyl, n-C18:0)  (cytosol)
   Genes: ERR1022383.contigs.RAST.CDS.11747 or ERR1022383.contigs.RAST.CDS.14753 or ERR1022383.contigs.RAST.CDS.5534 or ERR1022383.contigs.RAST.CDS.6181 or ERR1022383.contigs.RAST.CDS.10294 or ERR1022383.contigs.RAST.CDS.5360 or ERR1022383.contigs.RAST.CDS.10301

70. phosphatidylglycerol phosphate phosphatase (n-C18:0), EC 3.1.3.27
   H2O + Phosphatidylglycerophosphate (dioctadecanoyl, n-C18:0) -> Phosphatidylglycerol (dioctadecanoyl, n-C18:0) + phosphate  (cytosol)
   Genes: (ERR1022383.contigs.RAST.CDS.215 or ERR1022383.contigs.RAST.CDS.14751) or (ERR1022383.contigs.RAST.CDS.1646 or ERR1022383.contigs.RAST.CDS.2642 or ERR1022383.contigs.RAST.CDS.6288)

71. Phosphatidylserine syntase (n-C18:0), EC 2.7.8.8
   CDP-1,2-dioctadecanoylglycerol + L-serine -> CMP + H+ + phosphatidylserine (dioctadecanoyl, n-C18:0)  (cytosol)
   Genes: ERR1022383.contigs.RAST.CDS.6307 or ERR1022383.contigs.RAST.CDS.16592

72. Phosphatidylserine decarboxylase (n-C18:0), EC 4.1.1.65
   H+ + phosphatidylserine (dioctadecanoyl, n-C18:0) -> CO2 + phosphatidylethanolamine (dioctadecanoyl, n-C18:0)  (cytosol)
   Genes: ERR1022383.contigs.RAST.CDS.16591 or ERR1022383.contigs.RAST.CDS.6308

73. 1-octadecanoyl-sn-glycerol 3-phosphate O-acyltransferase (n-C18:0), EC 2.3.1.51
   1-octadecanoyl-sn-glycerol 3-phosphate + Octadecanoyl-ACP (n-C18:0ACP) -> acyl carrier protein + 1,2-dioctadecanoyl-sn-glycerol 3-phosphate  (cytosol)
   Genes: ERR1022383.contigs.RAST.CDS.6327 or ERR1022383.contigs.RAST.CDS.2735 or ERR1022383.contigs.RAST.CDS.7375 or ERR1022383.contigs.RAST.CDS.3853 or ERR1022383.contigs.RAST.CDS.14996 or ERR1022383.contigs.RAST.CDS.9242 or ERR1022383.contigs.RAST.CDS.8138 or ERR1022383.contigs.RAST.CDS.7744

74. Lysophospholipase L1 (2-acylglycerophosphotidate, n-C18:0), EC 3.1.1.5
   1-octadecanoyl-sn-glycerol 3-phosphate + H2O -> Glycerol 3-phosphate + H+ + octadecanoate (n-C18:0)  (cytosol)
   Genes: ERR1022383.contigs.RAST.CDS.12819 or ERR1022383.contigs.RAST.CDS.4291 or ERR1022383.contigs.RAST.CDS.2403 or ERR1022383.contigs.RAST.CDS.3270 or ERR1022383.contigs.RAST.CDS.6023 or ERR1022383.contigs.RAST.CDS.11990

75. glycerol-3-phosphate acyltransferase (C18:1), EC 2.3.1.15
   Glycerol 3-phosphate + cis-octadec-11-enoyl-[acyl-carrier protein] (n-C18:1) -> 1-octadec-11-enoyl-sn-glycerol 3-phosphate + acyl carrier protein  (cytosol)
   Genes: (ERR1022383.contigs.RAST.CDS.6163 or ERR1022383.contigs.RAST.CDS.11657 or ERR1022383.contigs.RAST.CDS.5517 or ERR1022383.contigs.RAST.CDS.5335) and (ERR1022383.contigs.RAST.CDS.11767 or ERR1022383.contigs.RAST.CDS.5508 or ERR1022383.contigs.RAST.CDS.9032 or ERR1022383.contigs.RAST.CDS.14037)

76. 1-octadec-7-enoyl-sn-glycerol 3-phosphate O-acyltransferase (n-C18:1), EC 2.3.1.51
   1-octadec-11-enoyl-sn-glycerol 3-phosphate + cis-octadec-11-enoyl-[acyl-carrier protein] (n-C18:1) -> acyl carrier protein + 1,2-dioctadec-11-enoyl-sn-glycerol 3-phosphate  (cytosol)
   Genes: ERR1022383.contigs.RAST.CDS.7375 or ERR1022383.contigs.RAST.CDS.3853 or ERR1022383.contigs.RAST.CDS.2735 or ERR1022383.contigs.RAST.CDS.6327 or ERR1022383.contigs.RAST.CDS.8138 or ERR1022383.contigs.RAST.CDS.7744 or ERR1022383.contigs.RAST.CDS.9242 or ERR1022383.contigs.RAST.CDS.14996

77. CDP-diacylglycerol synthetase (n-C18:1), EC 2.7.7.41
   CTP + H+ + 1,2-dioctadec-11-enoyl-sn-glycerol 3-phosphate -> CDP-1,2-dioctadec-11-enoylglycerol + Diphosphate  (cytosol)
   Genes: ERR1022383.contigs.RAST.CDS.16546 or ERR1022383.contigs.RAST.CDS.11555 or ERR1022383.contigs.RAST.CDS.1120 or ERR1022383.contigs.RAST.CDS.5279 or ERR1022383.contigs.RAST.CDS.6864

78. Phosphatidylglycerol synthase (n-C18:1), EC 2.7.8.5
   CDP-1,2-dioctadec-11-enoylglycerol + Glycerol 3-phosphate -> CMP + H+ + Phosphatidylglycerophosphate (dioctadec-11-enoyl, n-C18:1)  (cytosol)
   Genes: ERR1022383.contigs.RAST.CDS.10301 or ERR1022383.contigs.RAST.CDS.5360 or ERR1022383.contigs.RAST.CDS.6181 or ERR1022383.contigs.RAST.CDS.10294 or ERR1022383.contigs.RAST.CDS.11747 or ERR1022383.contigs.RAST.CDS.14753 or ERR1022383.contigs.RAST.CDS.5534

79. phosphatidylglycerol phosphate phosphatase (n-C18:1), EC 3.1.3.27
   H2O + Phosphatidylglycerophosphate (dioctadec-11-enoyl, n-C18:1) -> Phosphatidylglycerol (dioctadec-11-enoyl, n-C18:1) + phosphate  (cytosol)
   Genes: (ERR1022383.contigs.RAST.CDS.14751 or ERR1022383.contigs.RAST.CDS.215) or (ERR1022383.contigs.RAST.CDS.2642 or ERR1022383.contigs.RAST.CDS.6288 or ERR1022383.contigs.RAST.CDS.1646)

80. Phosphatidylserine syntase (n-C18:1), EC 2.7.8.8
   CDP-1,2-dioctadec-11-enoylglycerol + L-serine -> CMP + H+ + phosphatidylserine (dioctadec-11-enoyl, n-C18:1)  (cytosol)
   Genes: ERR1022383.contigs.RAST.CDS.16592 or ERR1022383.contigs.RAST.CDS.6307

81. Phosphatidylserine decarboxylase (n-C18:1), EC 4.1.1.65
   H+ + phosphatidylserine (dioctadec-11-enoyl, n-C18:1) -> CO2 + phosphatidylethanolamine (dioctadec-11-enoyl, n-C18:1)  (cytosol)
   Genes: ERR1022383.contigs.RAST.CDS.16591 or ERR1022383.contigs.RAST.CDS.6308

82. Lysophospholipase L1 (2-acylglycerophosphotidate, n-C18:1), EC 3.1.1.5
   1-octadec-11-enoyl-sn-glycerol 3-phosphate + H2O -> Glycerol 3-phosphate + H+ + octadecenoate (n-C18:1)  (cytosol)
   Genes: ERR1022383.contigs.RAST.CDS.11990 or ERR1022383.contigs.RAST.CDS.6023 or ERR1022383.contigs.RAST.CDS.2403 or ERR1022383.contigs.RAST.CDS.3270 or ERR1022383.contigs.RAST.CDS.12819 or ERR1022383.contigs.RAST.CDS.4291

83. anteisopentadecanoyl-glycerol-3-phosphate O-acyltransferase, EC 2.3.1.15
   fa4coa,Anteiso-C15:0 CoA Anteisopentadecanoyl-CoA + Glycerol 3-phosphate + H+ -> 1-anteisopentadecanoyl-sn-glycerol 3-phosphate (12-methyl-tetradecanoyl, anteiso-C15) + CoA  (cytosol)
   Genes: (ERR1022383.contigs.RAST.CDS.5517 or ERR1022383.contigs.RAST.CDS.11657 or ERR1022383.contigs.RAST.CDS.5335 or ERR1022383.contigs.RAST.CDS.6163) and (ERR1022383.contigs.RAST.CDS.11767 or ERR1022383.contigs.RAST.CDS.9032 or ERR1022383.contigs.RAST.CDS.5508 or ERR1022383.contigs.RAST.CDS.14037)

84. anteisopentadecanoyl-1-acylglycerol-3-phosphate O-acyltransferase, EC 2.3.1.51
   1-anteisopentadecanoyl-sn-glycerol 3-phosphate (12-methyl-tetradecanoyl, anteiso-C15) + fa4coa,Anteiso-C15:0 CoA Anteisopentadecanoyl-CoA -> CoA + H+ + 1,2-dianteisopentadecanoyl-sn-glycerol 3-phosphate (12-methyl-tetradecanoyl, anteiso-C15)  (cytosol)
   Genes: ERR1022383.contigs.RAST.CDS.3853 or ERR1022383.contigs.RAST.CDS.7375 or ERR1022383.contigs.RAST.CDS.2735 or ERR1022383.contigs.RAST.CDS.6327 or ERR1022383.contigs.RAST.CDS.8138 or ERR1022383.contigs.RAST.CDS.7744 or ERR1022383.contigs.RAST.CDS.14996 or ERR1022383.contigs.RAST.CDS.9242

85. anteisopentadecanoyl-phosphatidate cytidylyltransferase, EC 2.7.7.41
   CTP + H+ + 1,2-dianteisopentadecanoyl-sn-glycerol 3-phosphate (12-methyl-tetradecanoyl, anteiso-C15) -> CDP-1,2-dianteisopentadecanoylglycerol (12-methyl-tetradecanoyl, anteiso-C15) + Diphosphate  (cytosol)
   Genes: ERR1022383.contigs.RAST.CDS.5279 or ERR1022383.contigs.RAST.CDS.6864 or ERR1022383.contigs.RAST.CDS.1120 or ERR1022383.contigs.RAST.CDS.11555 or ERR1022383.contigs.RAST.CDS.16546

86. anteisopentadecanoyl-CDPdiacylglycerolsn-glycerol-3-phosphate 3-phosphatidyltransferase, EC 2.7.8.5
   CDP-1,2-dianteisopentadecanoylglycerol (12-methyl-tetradecanoyl, anteiso-C15) + Glycerol 3-phosphate -> CMP + H+ + Phosphatidylglycerophosphate (12-methyl-tetradecanoyl, anteiso-C15)  (cytosol)
   Genes: ERR1022383.contigs.RAST.CDS.6181 or ERR1022383.contigs.RAST.CDS.10294 or ERR1022383.contigs.RAST.CDS.11747 or ERR1022383.contigs.RAST.CDS.14753 or ERR1022383.contigs.RAST.CDS.5534 or ERR1022383.contigs.RAST.CDS.5360 or ERR1022383.contigs.RAST.CDS.10301

87. anteisopentadecanoyl-Phosphatidylglycerophosphate phosphohydrolase, EC 3.1.3.27
   H2O + Phosphatidylglycerophosphate (12-methyl-tetradecanoyl, anteiso-C15) -> Phosphatidylglycerol (12-methyl-tetradecanoyl, anteiso-C15) + phosphate  (cytosol)
   Genes: (ERR1022383.contigs.RAST.CDS.215 or ERR1022383.contigs.RAST.CDS.14751) or (ERR1022383.contigs.RAST.CDS.6288 or ERR1022383.contigs.RAST.CDS.2642 or ERR1022383.contigs.RAST.CDS.1646)

88. anteisopentadecanoyl-CDPdiacylglycerol-serine O-phosphatidyltransferase, EC 2.7.8.8
   CDP-1,2-dianteisopentadecanoylglycerol (12-methyl-tetradecanoyl, anteiso-C15) + L-serine -> CMP + H+ + Phosphatidylserine (12-methyl-tetradecanoyl, anteiso-C15)  (cytosol)
   Genes: ERR1022383.contigs.RAST.CDS.6307 or ERR1022383.contigs.RAST.CDS.16592

89. anteisopentadecanoyl-phosphatidylserine decarboxylase, EC 4.1.1.65
   H+ + Phosphatidylserine (12-methyl-tetradecanoyl, anteiso-C15) -> CO2 + Phosphatidylethanolamine (12-methyl-tetradecanoyl, anteiso-C15)  (cytosol)
   Genes: ERR1022383.contigs.RAST.CDS.6308 or ERR1022383.contigs.RAST.CDS.16591

90. anteisoheptadecanoyl-glycerol-3-phosphate O-acyltransferase, EC 2.3.1.15
   fa12coa,Anteiso-C17:0 CoA Anteisoheptadecanoyl-CoA + Glycerol 3-phosphate -> 1-anteisoheptadecanoyl-sn-glycerol 3-phosphate (14-methyl-hexadecanoyl, anteiso-C17) + CoA  (cytosol)
   Genes: (ERR1022383.contigs.RAST.CDS.6163 or ERR1022383.contigs.RAST.CDS.5517 or ERR1022383.contigs.RAST.CDS.11657 or ERR1022383.contigs.RAST.CDS.5335) and (ERR1022383.contigs.RAST.CDS.14037 or ERR1022383.contigs.RAST.CDS.11767 or ERR1022383.contigs.RAST.CDS.9032 or ERR1022383.contigs.RAST.CDS.5508)

91. anteisoheptadecanoyl-1-acylglycerol-3-phosphate O-acyltransferase, EC 2.3.1.51
   1-anteisoheptadecanoyl-sn-glycerol 3-phosphate (14-methyl-hexadecanoyl, anteiso-C17) + fa12coa,Anteiso-C17:0 CoA Anteisoheptadecanoyl-CoA -> CoA + 1,2-dianteisoheptadecanoyl-sn-glycerol 3-phosphate (14-methyl-hexadecanoyl, anteiso-C17)  (cytosol)
   Genes: ERR1022383.contigs.RAST.CDS.7375 or ERR1022383.contigs.RAST.CDS.3853 or ERR1022383.contigs.RAST.CDS.6327 or ERR1022383.contigs.RAST.CDS.2735 or ERR1022383.contigs.RAST.CDS.8138 or ERR1022383.contigs.RAST.CDS.7744 or ERR1022383.contigs.RAST.CDS.14996 or ERR1022383.contigs.RAST.CDS.9242

92. anteisoheptadecanoyl-phosphatidate cytidylyltransferase, EC 2.7.7.41
   CTP + H+ + 1,2-dianteisoheptadecanoyl-sn-glycerol 3-phosphate (14-methyl-hexadecanoyl, anteiso-C17) -> CDP-1,2-dianteisoheptadecanoylglycerol (14-methyl-hexadecanoyl, anteiso-C17) + Diphosphate  (cytosol)
   Genes: ERR1022383.contigs.RAST.CDS.16546 or ERR1022383.contigs.RAST.CDS.11555 or ERR1022383.contigs.RAST.CDS.1120 or ERR1022383.contigs.RAST.CDS.5279 or ERR1022383.contigs.RAST.CDS.6864

93. anteisoheptadecanoyl-CDPdiacylglycerolsn-glycerol-3-phosphate 3-phosphatidyltransferase, EC 2.7.8.5
   CDP-1,2-dianteisoheptadecanoylglycerol (14-methyl-hexadecanoyl, anteiso-C17) + Glycerol 3-phosphate -> CMP + H+ + Phosphatidylglycerophosphate (14-methyl-hexadecanoyl, anteiso-C17)  (cytosol)
   Genes: ERR1022383.contigs.RAST.CDS.5360 or ERR1022383.contigs.RAST.CDS.10301 or ERR1022383.contigs.RAST.CDS.10294 or ERR1022383.contigs.RAST.CDS.6181 or ERR1022383.contigs.RAST.CDS.5534 or ERR1022383.contigs.RAST.CDS.14753 or ERR1022383.contigs.RAST.CDS.11747

94. anteisoheptadecanoyl-Phosphatidylglycerophosphate phosphohydrolase, EC 3.1.3.27
   H2O + Phosphatidylglycerophosphate (14-methyl-hexadecanoyl, anteiso-C17) -> Phosphatidylglycerol (14-methyl-hexadecanoyl, anteiso-C17) + phosphate  (cytosol)
   Genes: (ERR1022383.contigs.RAST.CDS.14751 or ERR1022383.contigs.RAST.CDS.215) or (ERR1022383.contigs.RAST.CDS.1646 or ERR1022383.contigs.RAST.CDS.2642 or ERR1022383.contigs.RAST.CDS.6288)

95. anteisoheptadecanoyl-CDPdiacylglycerol-serine O-phosphatidyltransferase, EC 2.7.8.8
   CDP-1,2-dianteisoheptadecanoylglycerol (14-methyl-hexadecanoyl, anteiso-C17) + L-serine -> CMP + H+ + Phosphatidylserine (14-methyl-hexadecanoyl, anteiso-C17)  (cytosol)
   Genes: ERR1022383.contigs.RAST.CDS.6307 or ERR1022383.contigs.RAST.CDS.16592

96. anteisoheptadecanoyl-phosphatidylserine decarboxylase, EC 4.1.1.65
   H+ + Phosphatidylserine (14-methyl-hexadecanoyl, anteiso-C17) -> CO2 + Phosphatidylethanolamine (14-methyl-hexadecanoyl, anteiso-C17)  (cytosol)
   Genes: ERR1022383.contigs.RAST.CDS.16591 or ERR1022383.contigs.RAST.CDS.6308

97. isotetradecanoyl-glycerol-3-phosphate O-acyltransferase, EC 2.3.1.15
   Glycerol 3-phosphate + H+ + fa1coa,Iso-C14:0 CoA Isotetradecanoyl-CoA -> 1-isotetradecanoyl-sn-glycerol 3-phosphate (12-methyl-tridecanoyl, iso-C14) + CoA  (cytosol)
   Genes: (ERR1022383.contigs.RAST.CDS.9032 or ERR1022383.contigs.RAST.CDS.5508 or ERR1022383.contigs.RAST.CDS.11767 or ERR1022383.contigs.RAST.CDS.14037) and (ERR1022383.contigs.RAST.CDS.6163 or ERR1022383.contigs.RAST.CDS.11657 or ERR1022383.contigs.RAST.CDS.5517 or ERR1022383.contigs.RAST.CDS.5335)

98. isotetradecanoyl-1-acylglycerol-3-phosphate O-acyltransferase, EC 2.3.1.51
   1-isotetradecanoyl-sn-glycerol 3-phosphate (12-methyl-tridecanoyl, iso-C14) + fa1coa,Iso-C14:0 CoA Isotetradecanoyl-CoA -> CoA + H+ + 1,2-diisotetradecanoyl-sn-glycerol 3-phosphate (12-methyl-tridecanoyl, iso-C14)  (cytosol)
   Genes: ERR1022383.contigs.RAST.CDS.6327 or ERR1022383.contigs.RAST.CDS.2735 or ERR1022383.contigs.RAST.CDS.7375 or ERR1022383.contigs.RAST.CDS.3853 or ERR1022383.contigs.RAST.CDS.14996 or ERR1022383.contigs.RAST.CDS.9242 or ERR1022383.contigs.RAST.CDS.7744 or ERR1022383.contigs.RAST.CDS.8138

99. isotetradecanoyl-phosphatidate cytidylyltransferase, EC 2.7.7.41
   CTP + H+ + 1,2-diisotetradecanoyl-sn-glycerol 3-phosphate (12-methyl-tridecanoyl, iso-C14) -> CDP-1,2-diisotetradecanoylglycerol (12-methyl-tridecanoyl, iso-C14) + Diphosphate  (cytosol)
   Genes: ERR1022383.contigs.RAST.CDS.6864 or ERR1022383.contigs.RAST.CDS.5279 or ERR1022383.contigs.RAST.CDS.1120 or ERR1022383.contigs.RAST.CDS.16546 or ERR1022383.contigs.RAST.CDS.11555

100. isotetradecanoyl-CDPdiacylglycerolsn-glycerol-3-phosphate 3-phosphatidyltransferase, EC 2.7.8.5
   CDP-1,2-diisotetradecanoylglycerol (12-methyl-tridecanoyl, iso-C14) + Glycerol 3-phosphate -> CMP + H+ + Phosphatidylglycerophosphate (12-methyltridecanoyl, iso-C14)  (cytosol)
   Genes: ERR1022383.contigs.RAST.CDS.10301 or ERR1022383.contigs.RAST.CDS.5360 or ERR1022383.contigs.RAST.CDS.6181 or ERR1022383.contigs.RAST.CDS.10294 or ERR1022383.contigs.RAST.CDS.11747 or ERR1022383.contigs.RAST.CDS.14753 or ERR1022383.contigs.RAST.CDS.5534

101. isotetradecanoyl-Phosphatidylglycerophosphate phosphohydrolase, EC 3.1.3.27
   H2O + Phosphatidylglycerophosphate (12-methyltridecanoyl, iso-C14) -> Phosphatidylglycerol (12-methyltridecanoyl, iso-C14) + phosphate  (cytosol)
   Genes: (ERR1022383.contigs.RAST.CDS.14751 or ERR1022383.contigs.RAST.CDS.215) or (ERR1022383.contigs.RAST.CDS.1646 or ERR1022383.contigs.RAST.CDS.6288 or ERR1022383.contigs.RAST.CDS.2642)

102. isotetradecanoyl-CDPdiacylglycerol-serine O-phosphatidyltransferase, EC 2.7.8.8
   CDP-1,2-diisotetradecanoylglycerol (12-methyl-tridecanoyl, iso-C14) + L-serine -> CMP + H+ + Phosphatidylserine (12-methyl-tridecanoyl, iso-C14)  (cytosol)
   Genes: ERR1022383.contigs.RAST.CDS.6307 or ERR1022383.contigs.RAST.CDS.16592

103. isotetradecanoyl-phosphatidylserine decarboxylase, EC 4.1.1.65
   H+ + Phosphatidylserine (12-methyl-tridecanoyl, iso-C14) -> CO2 + Phosphatidylethanolamine (12-methyl-tridecanoyl, iso-C14)  (cytosol)
   Genes: ERR1022383.contigs.RAST.CDS.16591 or ERR1022383.contigs.RAST.CDS.6308

104. isopentadecanoyl-glycerol-3-phosphate O-acyltransferase, EC 2.3.1.15
   Glycerol 3-phosphate + H+ + fa3coa,Iso-C15:0 CoA Isopentadecanoyl-CoA -> 1-isopentadecanoyl-sn-glycerol 3-phosphate (13-methyl-tetradecanoyl, iso-C15) + CoA  (cytosol)
   Genes: (ERR1022383.contigs.RAST.CDS.6163 or ERR1022383.contigs.RAST.CDS.11657 or ERR1022383.contigs.RAST.CDS.5335 or ERR1022383.contigs.RAST.CDS.5517) and (ERR1022383.contigs.RAST.CDS.14037 or ERR1022383.contigs.RAST.CDS.11767 or ERR1022383.contigs.RAST.CDS.5508 or ERR1022383.contigs.RAST.CDS.9032)

105. isopentadecanoyl-1-acylglycerol-3-phosphate O-acyltransferase, EC 2.3.1.51
   1-isopentadecanoyl-sn-glycerol 3-phosphate (13-methyl-tetradecanoyl, iso-C15) + fa3coa,Iso-C15:0 CoA Isopentadecanoyl-CoA -> CoA + H+ + 1,2-diisopentadecanoyl-sn-glycerol 3-phosphate (13-methyl-tetradecanoyl, iso-C15)  (cytosol)
   Genes: ERR1022383.contigs.RAST.CDS.14996 or ERR1022383.contigs.RAST.CDS.9242 or ERR1022383.contigs.RAST.CDS.8138 or ERR1022383.contigs.RAST.CDS.7744 or ERR1022383.contigs.RAST.CDS.6327 or ERR1022383.contigs.RAST.CDS.2735 or ERR1022383.contigs.RAST.CDS.7375 or ERR1022383.contigs.RAST.CDS.3853

106. isopentadecanoyl-phosphatidate cytidylyltransferase, EC 2.7.7.41
   CTP + H+ + 1,2-diisopentadecanoyl-sn-glycerol 3-phosphate (13-methyl-tetradecanoyl, iso-C15) -> CDP-1,2-diisopentadecanoylglycerol (13-methyl-tetradecanoyl, iso-C15) + Diphosphate  (cytosol)
   Genes: ERR1022383.contigs.RAST.CDS.1120 or ERR1022383.contigs.RAST.CDS.16546 or ERR1022383.contigs.RAST.CDS.11555 or ERR1022383.contigs.RAST.CDS.5279 or ERR1022383.contigs.RAST.CDS.6864

107. isopentadecanoyl-CDPdiacylglycerolsn-glycerol-3-phosphate 3-phosphatidyltransferase, EC 2.7.8.5
   CDP-1,2-diisopentadecanoylglycerol (13-methyl-tetradecanoyl, iso-C15) + Glycerol 3-phosphate -> CMP + H+ + Phosphatidylglycerophosphate (13-methyltetradecanoyl, iso-C15)  (cytosol)
   Genes: ERR1022383.contigs.RAST.CDS.10301 or ERR1022383.contigs.RAST.CDS.5360 or ERR1022383.contigs.RAST.CDS.5534 or ERR1022383.contigs.RAST.CDS.11747 or ERR1022383.contigs.RAST.CDS.14753 or ERR1022383.contigs.RAST.CDS.10294 or ERR1022383.contigs.RAST.CDS.6181

108. isopentadecanoyl-Phosphatidylglycerophosphate phosphohydrolase, EC 3.1.3.27
   H2O + Phosphatidylglycerophosphate (13-methyltetradecanoyl, iso-C15) -> Phosphatidylglycerol (13-methyltetradecanoyl, iso-C15) + phosphate  (cytosol)
   Genes: (ERR1022383.contigs.RAST.CDS.215 or ERR1022383.contigs.RAST.CDS.14751) or (ERR1022383.contigs.RAST.CDS.2642 or ERR1022383.contigs.RAST.CDS.6288 or ERR1022383.contigs.RAST.CDS.1646)

109. isopentadecanoyl-CDPdiacylglycerol-serine O-phosphatidyltransferase, EC 2.7.8.8
   CDP-1,2-diisopentadecanoylglycerol (13-methyl-tetradecanoyl, iso-C15) + L-serine -> CMP + H+ + Phosphatidylserine (13-methyl-tetradecanoyl, iso-C15)  (cytosol)
   Genes: ERR1022383.contigs.RAST.CDS.16592 or ERR1022383.contigs.RAST.CDS.6307

110. isopentadecanoyl-phosphatidylserine decarboxylase, EC 4.1.1.65
   H+ + Phosphatidylserine (13-methyl-tetradecanoyl, iso-C15) -> CO2 + Phosphatidylethanolamine (13-methyl-tetradecanoyl, iso-C15)  (cytosol)
   Genes: ERR1022383.contigs.RAST.CDS.6308 or ERR1022383.contigs.RAST.CDS.16591

111. isohexadecanoyl-glycerol-3-phosphate O-acyltransferase, EC 2.3.1.15
   Glycerol 3-phosphate + H+ + fa6coa,Iso-C16:0 CoA Isohexadecanoyl-CoA -> 1-isohexadecanoyl-sn-glycerol 3-phosphate (14-methyl-pentadecanoyl, iso-C16) + CoA  (cytosol)
   Genes: (ERR1022383.contigs.RAST.CDS.11767 or ERR1022383.contigs.RAST.CDS.9032 or ERR1022383.contigs.RAST.CDS.5508 or ERR1022383.contigs.RAST.CDS.14037) and (ERR1022383.contigs.RAST.CDS.5517 or ERR1022383.contigs.RAST.CDS.11657 or ERR1022383.contigs.RAST.CDS.5335 or ERR1022383.contigs.RAST.CDS.6163)

112. isohexadecanoyl-1-acylglycerol-3-phosphate O-acyltransferase, EC 2.3.1.51
   1-isohexadecanoyl-sn-glycerol 3-phosphate (14-methyl-pentadecanoyl, iso-C16) + fa6coa,Iso-C16:0 CoA Isohexadecanoyl-CoA -> CoA + H+ + 1,2-diisohexadecanoyl-sn-glycerol 3-phosphate (14-methyl-pentadecanoyl, iso-C16)  (cytosol)
   Genes: ERR1022383.contigs.RAST.CDS.6327 or ERR1022383.contigs.RAST.CDS.2735 or ERR1022383.contigs.RAST.CDS.3853 or ERR1022383.contigs.RAST.CDS.7375 or ERR1022383.contigs.RAST.CDS.14996 or ERR1022383.contigs.RAST.CDS.9242 or ERR1022383.contigs.RAST.CDS.8138 or ERR1022383.contigs.RAST.CDS.7744

113. isohexadecanoyl-phosphatidate cytidylyltransferase, EC 2.7.7.41
   CTP + H+ + 1,2-diisohexadecanoyl-sn-glycerol 3-phosphate (14-methyl-pentadecanoyl, iso-C16) -> CDP-1,2-diisohexadecanoylglycerol (14-methyl-pentadecanoyl, iso-C16) + Diphosphate  (cytosol)
   Genes: ERR1022383.contigs.RAST.CDS.11555 or ERR1022383.contigs.RAST.CDS.16546 or ERR1022383.contigs.RAST.CDS.1120 or ERR1022383.contigs.RAST.CDS.6864 or ERR1022383.contigs.RAST.CDS.5279

114. isohexadecanoyl-CDPdiacylglycerolsn-glycerol-3-phosphate 3-phosphatidyltransferase, EC 2.7.8.5
   CDP-1,2-diisohexadecanoylglycerol (14-methyl-pentadecanoyl, iso-C16) + Glycerol 3-phosphate -> CMP + H+ + Phosphatidylglycerophosphate (14-methylpentadecanoyl, iso-C16)  (cytosol)
   Genes: ERR1022383.contigs.RAST.CDS.10301 or ERR1022383.contigs.RAST.CDS.5360 or ERR1022383.contigs.RAST.CDS.5534 or ERR1022383.contigs.RAST.CDS.11747 or ERR1022383.contigs.RAST.CDS.14753 or ERR1022383.contigs.RAST.CDS.10294 or ERR1022383.contigs.RAST.CDS.6181

115. isohexadecanoyl-Phosphatidylglycerophosphate phosphohydrolase, EC 3.1.3.27
   H2O + Phosphatidylglycerophosphate (14-methylpentadecanoyl, iso-C16) -> Phosphatidylglycerol (14-methylpentadecanoyl, iso-C16) + phosphate  (cytosol)
   Genes: (ERR1022383.contigs.RAST.CDS.215 or ERR1022383.contigs.RAST.CDS.14751) or (ERR1022383.contigs.RAST.CDS.1646 or ERR1022383.contigs.RAST.CDS.2642 or ERR1022383.contigs.RAST.CDS.6288)

116. isohexadecanoyl-CDPdiacylglycerol-serine O-phosphatidyltransferase, EC 2.7.8.8
   CDP-1,2-diisohexadecanoylglycerol (14-methyl-pentadecanoyl, iso-C16) + L-serine -> CMP + H+ + Phosphatidylserine (14-methyl-pentadecanoyl, iso-C16)  (cytosol)
   Genes: ERR1022383.contigs.RAST.CDS.6307 or ERR1022383.contigs.RAST.CDS.16592

117. isohexadecanoyl-phosphatidylserine decarboxylase, EC 4.1.1.65
   H+ + Phosphatidylserine (14-methyl-pentadecanoyl, iso-C16) -> CO2 + Phosphatidylethanolamine (14-methyl-pentadecanoyl, iso-C16)  (cytosol)
   Genes: ERR1022383.contigs.RAST.CDS.16591 or ERR1022383.contigs.RAST.CDS.6308